Organism: Streptomyces caatingaensis. Proteins placed by automatic annotation (unreviewed entries).

Sub-pathway: L-histidine from 5-phospho-alpha-D-ribose 1-diphosphate
Step 1 of 9: ATP phosphoribosyltransferase (EC 2.4.2.17). Genes: hisG (AC230_24450, A0A0K9X9X1)
  1-(5-phospho-beta-D-ribosyl)-ATP + diphosphate = 5-phospho-alpha-D-ribose 1-diphosphate + ATP [RHEA:18473]
Step 2 of 9: phosphoribosyl-ATP diphosphatase (EC 3.6.1.31). Genes: hisE (AC230_24445, A0A0K9X8Y9)
  1-(5-phospho-beta-D-ribosyl)-ATP + H2O = 1-(5-phospho-beta-D-ribosyl)-5'-AMP + diphosphate + H(+) [RHEA:22828]
Step 3 of 9: phosphoribosyl-AMP cyclohydrolase (EC 3.5.4.19); phosphoribosyl-ATP diphosphatase (EC 3.6.1.31). Genes: hisI (AC230_08365, A0A0K9XH19)
  1-(5-phospho-beta-D-ribosyl)-5'-AMP + H2O = 1-(5-phospho-beta-D-ribosyl)-5-[(5-phospho-beta-D-ribosylamino)methylideneamino]imidazole-4-carboxamide [RHEA:20049]
  1-(5-phospho-beta-D-ribosyl)-ATP + H2O = 1-(5-phospho-beta-D-ribosyl)-5'-AMP + diphosphate + H(+) [RHEA:22828]
Step 4 of 9: 1-(5-phosphoribosyl)-5-[(5-phosphoribosylamino)methylideneamino]imidazole-4-carboxamide isomerase (EC 5.3.1.16); phosphoribosylanthranilate isomerase (EC 5.3.1.24). Genes: priA (AC230_08395, A0A0K9XH04)
  1-(5-phospho-beta-D-ribosyl)-5-[(5-phospho-beta-D-ribosylamino)methylideneamino]imidazole-4-carboxamide = 5-[(5-phospho-1-deoxy-D-ribulos-1-ylimino)methylamino]-1-(5-phospho-beta-D-ribosyl)imidazole-4-carboxamide [RHEA:15469]
  N-(5-phospho-beta-D-ribosyl)anthranilate = 1-(2-carboxyphenylamino)-1-deoxy-D-ribulose 5-phosphate [RHEA:21540]
Step 5 of 9: imidazole glycerol-phosphate synthase (EC 4.3.2.10). Genes: hisF (AC230_08385, A0A0K9XJ54)
  5-[(5-phospho-1-deoxy-D-ribulos-1-ylimino)methylamino]-1-(5-phospho-beta-D-ribosyl)imidazole-4-carboxamide + L-glutamine = D-erythro-1-(imidazol-4-yl)glycerol 3-phosphate + 5-amino-1-(5-phospho-beta-D-ribosyl)imidazole-4-carboxamide + L-glutamate + H(+) [RHEA:24793]
Step 5 of 9: imidazole glycerol-phosphate synthase (EC 4.3.2.10); glutaminase (EC 3.5.1.2). Genes: hisH (AC230_08400, A0A0K9XJ21)
  5-[(5-phospho-1-deoxy-D-ribulos-1-ylimino)methylamino]-1-(5-phospho-beta-D-ribosyl)imidazole-4-carboxamide + L-glutamine = D-erythro-1-(imidazol-4-yl)glycerol 3-phosphate + 5-amino-1-(5-phospho-beta-D-ribosyl)imidazole-4-carboxamide + L-glutamate + H(+) [RHEA:24793]
  L-glutamine + H2O = L-glutamate + NH4(+) [RHEA:15889]
Step 6 of 9: imidazoleglycerol-phosphate dehydratase (EC 4.2.1.19). Genes: hisB (AC230_08410, A0A0K9XI11)
  D-erythro-1-(imidazol-4-yl)glycerol 3-phosphate = 3-(imidazol-4-yl)-2-oxopropyl phosphate + H2O [RHEA:11040]
Step 7 of 9: histidinol-phosphate transaminase (EC 2.6.1.9). Genes: hisC (AC230_08415, A0A0K9XJ60)
  L-histidinol phosphate + 2-oxoglutarate = 3-(imidazol-4-yl)-2-oxopropyl phosphate + L-glutamate [RHEA:23744]
Step 8 of 9: histidinol-phosphatase (EC 3.1.3.15). Genes: AC230_16200 (A0A0K9XGP7)
  L-histidinol phosphate + H2O = L-histidinol + phosphate [RHEA:14465]
Step 9 of 9: histidinol dehydrogenase (EC 1.1.1.23). Genes: hisD (AC230_08420, A0A0K9XHF8)
  L-histidinol + 2 NAD(+) + H2O = L-histidine + 2 NADH + 3 H(+) [RHEA:20641]

Pathway: L-histidine biosynthesis (amino-acid biosynthesis) in Streptomyces caatingaensis.
